A KEGG organism pathway
Organism: Proteus sp. CD3 (Prokaryotes > Bacteria > Enterobacteria > Proteus)
Projected from a reference pathway through KEGG orthologs, so not all of it need apply to this organism.

Reaction sequence 1:
1. Sulfate <=> Adenylyl sulfate. ATP + Sulfate <=> Diphosphate + Adenylyl sulfate (R00529, EC 2.7.7.4). Catalysed by sulfate adenylyltransferase subunit 1: cysN (BTA34_13045); sulfate adenylyltransferase subunit 2: BTA34_13050.
2. Adenylyl sulfate => 3'-Phosphoadenylyl sulfate. ATP + Adenylyl sulfate <=> ADP + 3'-Phosphoadenylyl sulfate (R00509, EC 2.7.1.25). Catalysed by adenylylsulfate kinase: BTA34_13040.
3. 3'-Phosphoadenylyl sulfate => Sulfite. Thioredoxin + 3'-Phosphoadenylyl sulfate <=> Thioredoxin disulfide + Sulfite + Adenosine 3',5'-bisphosphate (R02021, EC 1.8.4.8). Catalysed by phosphoadenosine phosphosulfate reductase: BTA34_13060.
4. Sulfite <=> Hydrogen sulfide. Hydrogen sulfide + 3 NADP+ + 3 H2O <=> Sulfite + 3 NADPH + 3 H+ (R00858, EC 1.8.1.2). Catalysed by sulfite reductase (NADPH) flavoprotein alpha-component: BTA34_13070; sulfite reductase (NADPH) hemoprotein beta-component: BTA34_13065.

Reaction sequence 2:
1. L-Serine => O-Acetyl-L-serine. L-Serine + Acetyl-CoA <=> O-Acetyl-L-serine + CoA (R00586, EC 2.3.1.30). Catalysed by serine O-acetyltransferase: BTA34_17115, BTA34_17120.
2. O-Acetyl-L-serine + Hydrogen sulfide => L-Cysteine. O-Acetyl-L-serine + Hydrogen sulfide <=> L-Cysteine + Acetate (R00897, EC 2.5.1.47). Catalysed by cysteine synthase: BTA34_10885.

Further reactions:
3'-Phosphoadenylyl sulfate => Adenylyl sulfate. 3'-Phosphoadenylyl sulfate + H2O <=> Adenylyl sulfate + Orthophosphate (R00508, EC 3.1.3.7). Catalysed by 3'(2'), 5'-bisphosphate nucleotidase: BTA34_00045, BTA34_18190.
O-Succinyl-L-homoserine + Hydrogen sulfide => Succinate + L-Homocysteine. O-Succinyl-L-homoserine + Hydrogen sulfide <=> L-Homocysteine + Succinate (R01288, EC 2.5.1.48). Catalysed by cystathionine gamma-synthase: BTA34_17300.
Hydrogen sulfide => Polysulfide. n Hydrogen sulfide + n Quinone <=> Polysulfide + n Hydroquinone (R10152, EC 1.8.5.4). Catalysed by sulfide:quinone oxidoreductase: BTA34_13100.
Dimethyl sulfoxide => Dimethyl sulfide. Dimethyl sulfide + Menaquinone + H2O <=> Dimethyl sulfoxide + Menaquinol (R09501, EC 1.8.5.3). Catalysed by anaerobic dimethyl sulfoxide reductase subunit A: BTA34_07845, BTA34_10170; anaerobic dimethyl sulfoxide reductase subunit B: BTA34_07850, BTA34_10175; anaerobic dimethyl sulfoxide reductase subunit C: BTA34_07855, BTA34_10180.
Thiosulfate => Sulfite. Thiosulfate + Cyanide ion <=> Sulfite + Thiocyanate (R01931, EC 2.8.1.1). Catalysed by thiosulfate/3-mercaptopyruvate sulfurtransferase: sseA (BTA34_04330); thiosulfate sulfurtransferase: BTA34_15925.
Thiosulfate <=> Hydrogen sulfide + Sulfite. Thiosulfate + Menaquinol <=> Sulfite + Hydrogen sulfide + Menaquinone (R10149, EC 1.8.5.5). Catalysed by thiosulfate reductase / polysulfide reductase chain A: BTA34_10765; thiosulfate reductase electron transport protein: BTA34_10770; thiosulfate reductase cytochrome b subunit: BTA34_02010, BTA34_10775.
Tetrathionate => Thiosulfate. Tetrathionate + 2 e- <=> 2 Thiosulfate (R10150). Catalysed by tetrathionate reductase subunit A: BTA34_10040; tetrathionate reductase subunit B: BTA34_10050; tetrathionate reductase subunit C: BTA34_10045.
L-Homoserine => O-Succinyl-L-homoserine. Succinyl-CoA + L-Homoserine <=> CoA + O-Succinyl-L-homoserine (R01777, EC 2.3.1.46). Catalysed by homoserine O-succinyltransferase/O-acetyltransferase: BTA34_15100.

Other genes on the map:
BTA34_10925: thiosulfate transporter subunit [K02048]
BTA34_17210: sulfate transporter subunit [K23163]
BTA34_10920: sulfate ABC transporter permease subunit CysT [K02046]
BTA34_10915: sulfate ABC transporter permease subunit CysW [K02047]
BTA34_10910: sulfate ABC transporter ATP-binding protein [K02045; EC 7.3.2.3]

The pathway described above: Sulfur metabolism - Proteus sp. CD3
KEGG pathway prot00920
Class: Metabolism > Energy metabolism

Modules complete in this genome:
Cysteine biosynthesis, serine => cysteine (M00021)
Assimilatory sulfate reduction, sulfate => H2S (M00176)
